Carbohydrate-active enzymes of one genome, by CAZy family (locus or protein name [GenBank protein]).
Glycoside Hydrolases (GH) in 47 proteins; GlycosylTransferases (GT) in 39 proteins; Carbohydrate Esterases (CE) in 6 proteins; Carbohydrate-Binding Modules (CBM) in 8 proteins

GH1 (4): DEP49_11945 [AWJ05010.1]; DEP49_05615 [AWJ07287.1]; DEP49_24350 [AWJ07219.1]; DEP49_04610 [AWJ03710.1]
GH2 (3): DEP49_18445 (LacZ) [AWJ06178.1]; DEP49_03410 [AWJ03502.1]; DEP49_11440 [AWJ04925.1]
GH3 (2): DEP49_08705 [AWJ04439.1]; DEP49_14140 [AWJ05400.1]
GH4 (2): DEP49_22175 [AWJ06835.1]; DEP49_10805 [AWJ04808.1]
GH8 (1): DEP49_01015 [AWJ03070.1]
GH13 (4): DEP49_09795 [AWJ04627.1]; DEP49_21490 (TreC) [AWJ06709.1]; DEP49_00745 [AWJ03022.1]; DEP49_13030 [AWJ05203.1]
GH23 (4): DEP49_13775 [AWJ05336.1]; DEP49_06300 [AWJ04005.1]; DEP49_20735 [AWJ06578.1]; DEP49_04205 [AWJ03636.1]
GH23+CBM50+CBM50 (1): DEP49_19570 [AWJ06367.1]
GH24 (3): DEP49_15710 [AWJ05686.1]; DEP49_17365 (fragment) [AWJ05981.1]; DEP49_11825 [AWJ04989.1]
GH25 (1): DEP49_08865 [AWJ04470.1]
GH31 (1): DEP49_00285 [AWJ02935.1]
GH32 (1): DEP49_07305 [AWJ04183.1]
GH37 (2): DEP49_01085 (TreF) [AWJ03083.1]; DEP49_13755 (TreA) [AWJ05332.1]
GH38 (1): DEP49_16360 [AWJ05804.1]
GH63 (1): DEP49_03390 [AWJ03498.1]
GH65 (1): DEP49_12995 [AWJ05196.1]
GH73 (1): DEP49_14270 (FlgJ) [AWJ05426.1]
GH77 (1): DEP49_01645 [AWJ03188.1]
GH102 (1): DEP49_05130 [AWJ03799.1]
GH103 (1): DEP49_05690 [AWJ03906.1]
GH186 (2): DEP49_14435 (MdoG) [AWJ07360.1]; DEP49_12610 (MdoD) [AWJ05123.1]
GHnc (5): DEP49_00750 [AWJ03023.1]; DEP49_25575 [AWJ07629.1]; DEP49_24925 [AWJ07513.1]; DEP49_04915 [AWJ03763.1]; DEP49_14190 [AWJ05410.1]
GT2 (8): DEP49_00485 [AWJ02973.1]; DEP49_08065 [AWJ04323.1]; DEP49_14430 [AWJ05457.1]; DEP49_01005 (BcsA) [AWJ03068.1]; DEP49_18355 [AWJ06162.1]; DEP49_09090 [AWJ04513.1]; DEP49_14585 (PgaC) [AWJ05479.1]; DEP49_09070 [AWJ04509.1]
GT4 (7): DEP49_09145 (WcaL) [AWJ04524.1]; DEP49_09180 [AWJ04531.1]; DEP49_00445 [AWJ02965.1]; DEP49_09215 [AWJ04538.1]; DEP49_00420 [AWJ02960.1]; DEP49_09115 (WcaI) [AWJ04518.1]; DEP49_09080 (WcaC) [AWJ04511.1]
GT5 (1): DEP49_01565 [AWJ03173.1]
GT8 (2): DEP49_00430 [AWJ02962.1]; DEP49_00440 [AWJ02964.1]
GT9 (3): DEP49_00455 [AWJ02967.1]; DEP49_00460 [AWJ02968.1]; DEP49_00415 [AWJ02959.1]
GT19 (1): DEP49_19720 [AWJ06389.1]
GT20 (1): DEP49_09955 [AWJ04655.1]
GT26 (1): DEP49_23950 [AWJ07150.1]
GT28 (1): DEP49_20210 (MurG) [AWJ06483.1]
GT30 (1): DEP49_00410 [AWJ02958.1]
GT35 (2): DEP49_01570 [AWJ03174.1]; DEP49_01640 [AWJ03187.1]
GT51 (4): DEP49_06500 [AWJ04044.1]; DEP49_01780 [AWJ03212.1]; DEP49_02665 [AWJ03372.1]; DEP49_19895 (MrcB) [AWJ06423.1]
GT56 (1): DEP49_23960 [AWJ07152.1]
GT83 (1): DEP49_08050 [AWJ04320.1]
GT119 (2): DEP49_16855 [AWJ05890.1]; DEP49_20215 [AWJ06484.1]
GT120 (1): DEP49_23955 [AWJ07151.1]
GT121 (1): DEP49_00450 [AWJ02966.1]
GT122 (1): DEP49_09175 (WzY) [AWJ04530.1]
CE4+GH153 (1): DEP49_14580 [AWJ05478.1]
CE8 (1): DEP49_16140 [AWJ05768.1]
CE9 (2): DEP49_16645 [AWJ05856.1]; DEP49_03050 (NagA) [AWJ03442.1]
CE11 (1): DEP49_20180 (LpxC) [AWJ06477.1]
CEnc (1): DEP49_21260 [AWJ07413.1]
CBM34+GH13 (1): DEP49_18135 [AWJ06124.1]
CBM48+GH13 (2): DEP49_01550 [AWJ03170.1]; DEP49_01555 [AWJ03171.1]
CBM50 (4): DEP49_10155 [AWJ04692.1]; DEP49_04800 [AWJ03747.1]; DEP49_05465 [AWJ03864.1]; DEP49_05865 [AWJ03936.1]

Together, these records describe Escherichia coli H8Ecoli.